L-lysine biosynthesis via DAP pathway in Hoeflea phototrophica DFL-43

Class: Amino-acid biosynthesis. Proteins placed by automatic annotation (unreviewed entries).

Sub-pathway: (S)-tetrahydrodipicolinate from L-aspartate
Step 1 of 4: aspartate kinase (EC 2.7.2.4). Genes: HPDFL43_16651 (A9D7Q9)
  L-aspartate + ATP = 4-phospho-L-aspartate + ADP [RHEA:23776]
Step 2 of 4: aspartate-semialdehyde dehydrogenase (EC 1.2.1.11). Genes: asd (HPDFL43_18532, A9CUJ2)
  L-aspartate 4-semialdehyde + phosphate + NADP(+) = 4-phospho-L-aspartate + NADPH + H(+) [RHEA:24284]
Step 3 of 4: 4-hydroxy-tetrahydrodipicolinate synthase (EC 4.3.3.7). Genes: dapA (HPDFL43_11936, A9DBF7)
  L-aspartate 4-semialdehyde + pyruvate = (2S,4S)-4-hydroxy-2,3,4,5-tetrahydrodipicolinate + H2O + H(+) [RHEA:34171]
Step 4 of 4: 4-hydroxy-tetrahydrodipicolinate reductase (EC 1.17.1.8). Genes: dapB (HPDFL43_19952, A9CWD4)
  (S)-2,3,4,5-tetrahydrodipicolinate + NADP(+) + H2O = (2S,4S)-4-hydroxy-2,3,4,5-tetrahydrodipicolinate + NADPH + H(+) [RHEA:35331]
  (S)-2,3,4,5-tetrahydrodipicolinate + NAD(+) + H2O = (2S,4S)-4-hydroxy-2,3,4,5-tetrahydrodipicolinate + NADH + H(+) [RHEA:35323]

Sub-pathway: LL-2,6-diaminopimelate from (S)-tetrahydrodipicolinate (succinylase route)
Step 1 of 3: 2,3,4,5-tetrahydropyridine-2,6-dicarboxylate N-succinyltransferase (EC 2.3.1.117). Genes: dapD (HPDFL43_20622, A9CXB5)
  (S)-2,3,4,5-tetrahydrodipicolinate + succinyl-CoA + H2O = (S)-2-succinylamino-6-oxoheptanedioate + CoA [RHEA:17325]
Step 3 of 3: succinyl-diaminopimelate desuccinylase (EC 3.5.1.18). Genes: dapE (HPDFL43_20612, A9CXA9)
  N-succinyl-(2S,6S)-2,6-diaminopimelate + H2O = (2S,6S)-2,6-diaminopimelate + succinate [RHEA:22608]

Sub-pathway: DL-2,6-diaminopimelate from LL-2,6-diaminopimelate
Step 1 of 1: diaminopimelate epimerase (EC 5.1.1.7). Genes: dapF (HPDFL43_18097, A9CU05)
  (2S,6S)-2,6-diaminopimelate = meso-2,6-diaminopimelate [RHEA:15393]

Sub-pathway: L-lysine from DL-2,6-diaminopimelate
Step 1 of 1: diaminopimelate decarboxylase (EC 4.1.1.20). Genes: lysA (HPDFL43_16856, A9D7X2)
  meso-2,6-diaminopimelate + H(+) = L-lysine + CO2 [RHEA:15101]
